Coenzyme F0 biosynthesis in Couchioplanes caeruleus subsp. caeruleus

Class: Cofactor biosynthesis. Proteins placed by automatic annotation (unreviewed entries).

Member: 5-amino-6-(D-ribitylamino)uracil--L-tyrosine 4-hydroxyphenyl transferase (EC 2.5.1.147); 7,8-didemethyl-8-hydroxy-5-deazariboflavin synthase (EC 4.3.1.32). Genes: fbiC (BG844_32650, A0A1K0FBV6)
  5-amino-6-(D-ribitylamino)uracil + L-tyrosine + S-adenosyl-L-methionine = 5-amino-5-(4-hydroxybenzyl)-6-(D-ribitylimino)-5,6-dihydrouracil + 2-iminoacetate + 5'-deoxyadenosine + L-methionine + H(+) [RHEA:55200]
  5-amino-5-(4-hydroxybenzyl)-6-(D-ribitylimino)-5,6-dihydrouracil + S-adenosyl-L-methionine = 7,8-didemethyl-8-hydroxy-5-deazariboflavin + 5'-deoxyadenosine + L-methionine + NH4(+) + H(+) [RHEA:55204]
